L-phenylalanine degradation in Piscinibacter aquaticus

Class: Amino-acid degradation. Proteins placed by automatic annotation (unreviewed entries).

Other members. Genes: fahA (FSC37_10540, A0A5C6U012)
